# Taurine and hypotaurine metabolism - Congregibacter variabilis
KEGG pathway cvb00430
Organism: Congregibacter variabilis (Prokaryotes > Bacteria > other Gammaproteobacteria > Congregibacter)
Genes are placed on KEGG's reference pathway by orthology. The organism may not use every step.
Class: Metabolism > Metabolism of other amino acids

## Reactions
  L-Glutamate => 2-Oxoglutarate. L-Glutamate + NAD+ + H2O <=> 2-Oxoglutarate + Ammonia + NADH + H+ (R00243, EC 1.4.1.2). Catalysed by glutamate dehydrogenase: R0135_04195.
  Taurine => 5-L-Glutamyl-taurine. (5-L-Glutamyl)-peptide + Taurine <=> Peptide + 5-L-Glutamyl-taurine (R01687, EC 2.3.2.2). Catalysed by gamma-glutamyltranspeptidase / glutathione hydrolase: R0135_05260, ggt (R0135_12675), ggt (R0135_15070).
  Taurine => Aminoacetaldehyde + Sulfite. Taurine + 2-Oxoglutarate + Oxygen <=> Sulfite + Aminoacetaldehyde + Succinate + CO2 (R05320, EC 1.14.11.17). Catalysed by taurine dioxygenase: tauD (R0135_16000).
  L-Alanine <=> Pyruvate. L-Alanine + NAD+ + H2O <=> Pyruvate + Ammonia + NADH + H+ (R00396, EC 1.4.1.1). Catalysed by alanine dehydrogenase: ald (R0135_07130).
